One subsystem of EMBL GEMs Corynebacterium vitaeruminis DSM 20294, a genome-scale metabolic model of Corynebacterium vitaeruminis DSM 20294: 5 reactions and 2 genes.
The model file names no subsystems; reactions are grouped by the subsystem or pathway that their identifiers have in BiGG, VMH, KEGG or MetaCyc, so a group may be only a fragment of its pathway.

1. Aldehyde dehydrogenase  aminoacetaldehyde  NAD
   H2O + Nicotinamide adenine dinucleotide + Aminoacetaldehyde → Glycine + H+ + Nicotinamide adenine dinucleotide - reduced  (cytosol)

2. Arabinose reductase, EC 1.1.1.2, 1.1.1.21
   L-Arabinose + H+ + Nicotinamide adenine dinucleotide phosphate - reduced ⇌ Nicotinamide adenine dinucleotide phosphate + L Arabinitol  (cytosol)
   Genes: WP_025253519.1

3. Beta glucosidase  cellobiose, EC 3.2.1.21, 3.2.1.74
   H2O + Cellobiose → 2 D-Glucose  (extracellular space)
   Genes: WP_025251730.1

4. Beta glucosidase  methyl alpha D glucoside, EC 3.2.1.21
   H2O + Alpha Methyl D glucoside → D-Glucose + Methanol  (extracellular space)
   Genes: WP_025251730.1

5. Beta glucosidase, EC 3.2.1.21
   H2O + Beta Methylglucoside → D-Glucose + Methanol  (extracellular space)
   Genes: WP_025251730.1

Genes: WP_025253519.1, WP_025251730.1

Subsystem: Carbohydrates and related molecules